A KEGG organism pathway
Organism: Serratia odorifera (Prokaryotes > Bacteria > Enterobacteria > Serratia)
The steps and any description are KEGG's general ones. This genome's genes are matched to them by orthology.

Reactions:
  1D-myo-Inositol 3-phosphate => myo-Inositol. 1D-myo-Inositol 3-phosphate + H2O <=> myo-Inositol + Orthophosphate (R01187, EC 3.1.3.25). Catalysed by myo-inositol-1(or 4)-monophosphatase: suhB_1 (NCTC11214_01747), suhB_2 (NCTC11214_03027).
  1-Phosphatidyl-D-myo-inositol => Inositol 1-phosphate. 1-Phosphatidyl-D-myo-inositol + H2O <=> Inositol 1-phosphate + 1,2-Diacyl-sn-glycerol (R03332, EC 3.1.4.3). Catalysed by phospholipase C: plcN (NCTC11214_02444).
  Inositol 1-phosphate => myo-Inositol. Inositol 1-phosphate + H2O <=> myo-Inositol + Orthophosphate (R01185, EC 3.1.3.25). Catalysed by myo-inositol-1(or 4)-monophosphatase: suhB_1, suhB_2.
  myo-Inositol <=> 2,4,6/3,5-Pentahydroxycyclohexanone. myo-Inositol + NAD+ <=> 2,4,6/3,5-Pentahydroxycyclohexanone + NADH + H+ (R01183, EC 1.1.1.18). Catalysed by myo-inositol 2-dehydrogenase / D-chiro-inositol 1-dehydrogenase: iolG_1 (NCTC11214_01421), iolG_2 (NCTC11214_02456).
  2,4,6/3,5-Pentahydroxycyclohexanone <=> 3D-3,5/4-Trihydroxycyclohexane-1,2-dione. 2,4,6/3,5-Pentahydroxycyclohexanone <=> 3D-3,5/4-Trihydroxycyclohexane-1,2-dione + H2O (R02782, EC 4.2.1.44). Catalysed by inosose dehydratase: iolE_2 (NCTC11214_01419).
  3D-3,5/4-Trihydroxycyclohexane-1,2-dione => 5-Deoxy-D-glucuronate. 3D-3,5/4-Trihydroxycyclohexane-1,2-dione + H2O <=> 5-Deoxy-D-glucuronate (R08603, EC 3.7.1.22). Catalysed by 3D-(3,5/4)-trihydroxycyclohexane-1,2-dione acylhydrolase (decyclizing): iolD_1 (NCTC11214_01422), iolD_2 (NCTC11214_01423).
  5-Deoxy-D-glucuronate <=> 2-Deoxy-5-keto-D-gluconic acid (R08503, EC 5.3.1.30). Catalysed by 5-deoxy-glucuronate isomerase: iolB (NCTC11214_01426).
  2-Deoxy-5-keto-D-gluconic acid => 2-Deoxy-5-keto-D-gluconic acid 6-phosphate. 2-Deoxy-5-keto-D-gluconic acid + ATP <=> 2-Deoxy-5-keto-D-gluconic acid 6-phosphate + ADP (R05661, EC 2.7.1.92). Catalysed by 5-dehydro-2-deoxygluconokinase: iolC_2 (NCTC11214_01424).
  3-Oxopropanoate => Acetyl-CoA. 3-Oxopropanoate + CoA + NAD+ <=> Acetyl-CoA + CO2 + NADH + H+ (R00705, EC 1.2.1.18, 1.2.1.27). Catalysed by malonate-semialdehyde dehydrogenase (acetylating) / methylmalonate-semialdehyde dehydrogenase: mmsA (NCTC11214_01427).
  3-Oxopropanoate => Acetyl-CoA. 3-Oxopropanoate + CoA + NADP+ <=> Acetyl-CoA + CO2 + NADPH + H+ (R00706, EC 1.2.1.18). Catalysed by malonate-semialdehyde dehydrogenase (acetylating) / methylmalonate-semialdehyde dehydrogenase: mmsA.
  Glycerone phosphate => D-Glyceraldehyde 3-phosphate. D-Glyceraldehyde 3-phosphate <=> Glycerone phosphate (R01015, EC 5.3.1.1). Catalysed by triosephosphate isomerase (TIM): tpiA (NCTC11214_01544).
  myo-Inositol 4-phosphate => myo-Inositol. myo-Inositol 4-phosphate + H2O <=> myo-Inositol + Orthophosphate (R01186, EC 3.1.3.25). Catalysed by myo-inositol-1(or 4)-monophosphatase: suhB_1, suhB_2.
  Phytic acid => Inositol 1,2,3,5,6-pentakisphosphate. Phytic acid + H2O <=> Inositol 1,2,3,5,6-pentakisphosphate + Orthophosphate (R03372, EC 3.1.3.26). Catalysed by 4-phytase / acid phosphatase: appA_1 (NCTC11214_01745).
  1D-chiro-Inositol <=> 1-Keto-D-chiro-inositol. 1D-chiro-Inositol + NAD+ <=> 1-Keto-D-chiro-inositol + NADH + H+ (R09951, EC 1.1.1.369). Catalysed by myo-inositol 2-dehydrogenase / D-chiro-inositol 1-dehydrogenase: iolG_1, iolG_2.
  1-Keto-D-chiro-inositol <=> 2,4,6/3,5-Pentahydroxycyclohexanone (R09952, EC 5.3.99.11). Catalysed by 2-keto-myo-inositol isomerase: NCTC11214_01429.

This pathway is Inositol phosphate metabolism - Serratia odorifera.
KEGG pathway sof00562
Class: Metabolism > Carbohydrate metabolism
